Organism: Kocuria palustris PEL. Proteins placed by automatic annotation (unreviewed entries).

Sub-pathway: UMP from uracil
Step 1 of 1: uracil phosphoribosyltransferase (EC 2.4.2.9). Genes: upp (C884_01924, M2XE91)
  UMP + diphosphate = 5-phospho-alpha-D-ribose 1-diphosphate + uracil [RHEA:13017]

Pathway: UMP biosynthesis via salvage pathway (pyrimidine metabolism) in Kocuria palustris PEL.
